# Protein translocation > nucleus > nucleocytoplasmic transport

Organism: Olea europaea
Source: MapMan bin assignment (PLAZA 5.0)

Protein translocation > nucleus > nucleocytoplasmic transport > nuclear pore complex (NPC) (38):
- Oeu033481.1
- Oeu061505.1
- Oeu036880.1
- Oeu038484.2
- Oeu055885.1
- Oeu064386.1
- Oeu023127.1
- Oeu008171.1
- Oeu029977.1
- Oeu064208.1
- Oeu060754.2
- Oeu000954.1
- Oeu003952.2
- Oeu025990.2
- Oeu063649.1
- Oeu025606.1
- Oeu040012.1
- Oeu001891.1
- Oeu010603.1
- Oeu008404.1
- Oeu023545.1
- Oeu010602.3
- Oeu023963.1
- Oeu014463.1
- Oeu061096.1
- Oeu056486.1
- Oeu046826.1
- Oeu027617.1
- Oeu008524.4
- Oeu047378.2
- Oeu031693.1
- Oeu029609.1
- Oeu027013.1
- Oeu010367.1
- Oeu025989.1
- Oeu063648.1
- Oeu020470.1
- Oeu015285.1

Protein translocation > nucleus > nucleocytoplasmic transport > cargo receptor activities (42):
- Oeu000412.2
- Oeu002624.1
- Oeu005876.1
- Oeu007217.1
- Oeu007881.3
- Oeu008902.1
- Oeu010696.3
- Oeu013041.2
- Oeu013399.2
- Oeu014525.1
- Oeu015486.1
- Oeu015487.1
- Oeu016265.1
- Oeu020287.1
- Oeu022185.1
- Oeu027338.1
- Oeu031591.4
- Oeu031702.1
- Oeu033576.1
- Oeu035121.1
- Oeu035483.1
- Oeu037048.1
- Oeu041071.1
- Oeu043228.1
- Oeu048169.1
- Oeu049913.1
- Oeu053262.1
- Oeu053692.1
- Oeu053693.1
- Oeu053733.1
- Oeu054084.1
- Oeu054088.3
- Oeu054090.1
- Oeu054095.1
- Oeu054096.2
- Oeu055890.1
- Oeu057629.1
- Oeu061000.1
- Oeu061001.1
- Oeu061068.1
- Oeu062515.1
- Oeu063393.2

Protein translocation > nucleus > nucleocytoplasmic transport > GTPase (Ran) (2):
- Oeu030080.1
- Oeu015832.1

Protein translocation > nucleus > nucleocytoplasmic transport > Ran-activating protein (Ran-GAP) (3):
- Oeu020816.2
- Oeu028069.1
- Oeu018050.1

Protein translocation > nucleus > nucleocytoplasmic transport > Ran-activation accessory protein (RanBP1) (3):
- Oeu025049.1
- Oeu052250.1
- Oeu052506.1

Protein translocation > nucleus > nucleocytoplasmic transport > RanGDP-specific nuclear import factor (NTF2) (3):
Oeu049144.1, Oeu062529.1, Oeu035235.1

Identifier: 23.5.1
Parent bin: Protein translocation > nucleus
Child terms with annotated genes: Protein translocation > nucleus > nucleocytoplasmic transport > nuclear pore complex (NPC) (38); Protein translocation > nucleus > nucleocytoplasmic transport > cargo receptor activities (42); Protein translocation > nucleus > nucleocytoplasmic transport > GTPase (Ran) (2); Protein translocation > nucleus > nucleocytoplasmic transport > Ran-activating protein (Ran-GAP) (3); Protein translocation > nucleus > nucleocytoplasmic transport > Ran-activation accessory protein (RanBP1) (3); Protein translocation > nucleus > nucleocytoplasmic transport > RanGDP-specific nuclear import factor (NTF2) (3)
